Molybdopterin biosynthesis in Lactococcus termiticola

Class: Cofactor biosynthesis. Proteins placed by automatic annotation (unreviewed entries).

Member: molybdopterin molybdotransferase (EC 2.10.1.1). Genes: moeA (NtB2_00442, A0A2R5HJD3)
  adenylyl-molybdopterin + molybdate = Mo-molybdopterin + AMP + H(+) [RHEA:35047]
Member: GTP 3',8-cyclase (EC 4.1.99.22). Genes: moaA (NtB2_00446, A0A2R5HG80)
  GTP + AH2 + S-adenosyl-L-methionine = (8S)-3',8-cyclo-7,8-dihydroguanosine 5'-triphosphate + 5'-deoxyadenosine + L-methionine + A + H(+) [RHEA:49576]
Member: cyclic pyranopterin monophosphate synthase (EC 4.6.1.17). Genes: moaC (NtB2_00443, A0A2R5HE88)
  (8S)-3',8-cyclo-7,8-dihydroguanosine 5'-triphosphate = cyclic pyranopterin phosphate + diphosphate [RHEA:49580]
